One subsystem of EMBL GEMs Azospirillum brasilense Sp 7, a genome-scale metabolic model of Azospirillum brasilense Sp 7: 13 reactions and 21 genes.
The model file names no subsystems; reactions are grouped by the subsystem or pathway that their identifiers have in BiGG, VMH, KEGG or MetaCyc, so a group may be only a fragment of its pathway.

1. Aspartate kinase, EC 2.7.2.4
   L-Aspartate + ATP <=> 4-Phospho-L-aspartate + ADP  (cytosol)
   Genes: OH82_RS09900 [WP_035677976_1]

2. Aspartate-semialdehyde dehydrogenase, EC 1.2.1.11
   L-Aspartate 4-semialdehyde + NADP+ + Phosphate <=> 4-Phospho-L-aspartate + H+ + NADPH  (cytosol)
   Genes: OH82_RS14780 [WP_035675807_1] or OH82_RS30490 [WP_035676141_1]

3. L-allo-threonine dehydrogenase, EC 1.1.1.381
   L-Allo-threonine + NADP+ <=> L-2-Amino-3-oxobutanoate + H+ + NADPH  (cytosol)
   Genes: OH82_RS22245 [WP_035672444_1] or WP_059399760.1

4. Homoserine dehydrogenase (NADPH), EC 1.1.1.3
   L-Homoserine + NADP+ <=> L-Aspartate 4-semialdehyde + H+ + NADPH  (cytosol)
   Genes: OH82_RS05055 [WP_059398752_1]

5. Dihydrodipicolinate synthase
   L-Aspartate 4-semialdehyde + Pyruvate => 2,3-Dihydrodipicolinate + H+ + 2 H2O  (cytosol)
   Genes: dapA [WP_035673710_1] or OH82_RS28295 [WP_035676987_1]

6. Dihydrodipicolinate reductase (NADPH), EC 1.3.1.26
   2,3-Dihydrodipicolinate + H+ + NADPH => NADP+ + 2,3,4,5-Tetrahydrodipicolinate  (cytosol)
   Genes: dapB [WP_035670232_1]

7. Tetrahydrodipicolinate succinylase, EC 2.3.1.117
   H2O + Succinyl-CoA + 2,3,4,5-Tetrahydrodipicolinate => CoA + N-Succinyl-2-L-amino-6-oxoheptanedioate  (cytosol)
   Genes: dapD [WP_035671218_1]

8. Succinyldiaminopimelate transaminase, EC 2.6.1.17
   2-Oxoglutarate + N-Succinyl-LL-2,6-diaminoheptanedioate <=> L-Glutamate + N-Succinyl-2-L-amino-6-oxoheptanedioate  (cytosol)
   Genes: OH82_RS20080 [WP_035678564_1] or OH82_RS09770 [WP_051140565_1] or WP_059399008.1

9. Homoserine kinase, EC 2.7.1.39
   ATP + L-Homoserine => ADP + H+ + O-Phospho-L-homoserine  (cytosol)
   Genes: OH82_RS10735 [WP_035674774_1]

10. Threonine synthase, EC 4.2.3.1
   H2O + O-Phospho-L-homoserine => Phosphate + L-Threonine  (cytosol)
   Genes: thrC [WP_035674787_1] or OH82_RS29450 [WP_035676469_1]

11. Succinyl-diaminopimelate desuccinylase, EC 3.5.1.18
   H2O + N-Succinyl-LL-2,6-diaminoheptanedioate => LL-2,6-Diaminoheptanedioate + Succinate  (cytosol)
   Genes: dapE [WP_035671215_1] or OH82_RS10155 [WP_035682802_1] or WP_079284991.1

12. Diaminopimelate epimerase, EC 5.1.1.7
   LL-2,6-Diaminoheptanedioate <=> Meso-2,6-Diaminoheptanedioate  (cytosol)
   Genes: dapF [WP_035675871_1]

13. Diaminopimelate decarboxylase, EC 4.1.1.20
   Meso-2,6-Diaminoheptanedioate + H+ => CO2 + L-Lysine  (cytosol)
   Genes: lysA [WP_035677233_1]

Subsystem: Threonine and Lysine Metabolism